Organism: Kineosphaera limosa NBRC 100340. Proteins placed by automatic annotation (unreviewed entries).

Sub-pathway: glycine from L-threonine
Step 2 of 2: glycine C-acetyltransferase (EC 2.3.1.29). Genes: kbl (KILIM_029_00670, K6WV30)
  glycine + acetyl-CoA = (2S)-2-amino-3-oxobutanoate + CoA [RHEA:20736]

Pathway: L-threonine degradation via oxydo-reductase pathway (amino-acid degradation) in Kineosphaera limosa NBRC 100340.
